Vesicle trafficking > ER export trafficking > Coat protein II (COPII) coatomer machinery > coat protein recruiting
Triticum dicoccoides, MapMan bin assignment (PLAZA 5.0)

Identifier: 22.1.1.2
Parent bin: Vesicle trafficking > ER export trafficking > Coat protein II (COPII) coatomer machinery
Child terms with annotated genes: Vesicle trafficking > ER export trafficking > Coat protein II (COPII) coatomer machinery > coat protein recruiting > small GTPase (Sar1) (8); Vesicle trafficking > ER export trafficking > Coat protein II (COPII) coatomer machinery > coat protein recruiting > guanyl-nucleotide exchange factor (Sec12) (4); Vesicle trafficking > ER export trafficking > Coat protein II (COPII) coatomer machinery > coat protein recruiting > Sar1-GTPase-regulating protein (Sec16) (5)

Vesicle trafficking > ER export trafficking > Coat protein II (COPII) coatomer machinery > coat protein recruiting > small GTPase (Sar1) (8):
LOC119300081, TRIDC3AG023970, TRIDC3BG027900, TRIDC7BG032490, LOC119275912, LOC119268065, TRIDC7AG048430, TRIDC5BG015760

Vesicle trafficking > ER export trafficking > Coat protein II (COPII) coatomer machinery > coat protein recruiting > guanyl-nucleotide exchange factor (Sec12) (4):
TRIDC4AG025750, TRIDC7BG058620, TRIDC4BG025860, TRIDC7AG065110

Vesicle trafficking > ER export trafficking > Coat protein II (COPII) coatomer machinery > coat protein recruiting > Sar1-GTPase-regulating protein (Sec16) (5):
LOC119329431, TRIDC4AG070320-101163, TRIDC4AG070320-19528, TRIDC6AG002330, TRIDC6BG002990
